Organism: Vicingus serpentipes. Proteins placed by automatic annotation (unreviewed entries).

Member: glycine hydroxymethyltransferase (EC 2.1.2.1). Genes: glyA (FRY74_12530, A0A5C6RQM6)
  (6R)-5,10-methylene-5,6,7,8-tetrahydrofolate + glycine + H2O = (6S)-5,6,7,8-tetrahydrofolate + L-serine [RHEA:15481]
Member: methylenetetrahydrofolate reductase (NADH) (EC 1.5.1.54); methylenetetrahydrofolate reductase [NAD(P)H] (EC 1.5.1.20). Genes: metF (FRY74_10005, A0A5C6RS53)
  (6S)-5-methyl-5,6,7,8-tetrahydrofolate + NAD(+) = (6R)-5,10-methylene-5,6,7,8-tetrahydrofolate + NADH + H(+) [RHEA:19821]
Member: formate--tetrahydrofolate ligase (EC 6.3.4.3). Genes: fhs (FRY74_06040, A0A5C6RWZ5)
  (6S)-5,6,7,8-tetrahydrofolate + formate + ATP = (6R)-10-formyltetrahydrofolate + ADP + phosphate [RHEA:20221]
Member: methenyltetrahydrofolate cyclohydrolase (EC 3.5.4.9); methylenetetrahydrofolate dehydrogenase (NADP(+)) (EC 1.5.1.5). Genes: folD (FRY74_07825, A0A5C6RSK7)
  (6R)-5,10-methenyltetrahydrofolate + H2O = (6R)-10-formyltetrahydrofolate + H(+) [RHEA:23700]
  (6R)-5,10-methylene-5,6,7,8-tetrahydrofolate + NADP(+) = (6R)-5,10-methenyltetrahydrofolate + NADPH [RHEA:22812]

Pathway: tetrahydrofolate interconversion (one-carbon metabolism) in Vicingus serpentipes.
